L-arginine biosynthesis in Bacillus nakamurai

Class: Amino-acid biosynthesis. Proteins placed by automatic annotation (unreviewed entries).

Sub-pathway: N(2)-acetyl-L-ornithine from L-glutamate
Step 1 of 4: amino-acid N-acetyltransferase (EC 2.3.1.1); glutamate N-acetyltransferase (EC 2.3.1.35). Genes: argJ (AXI58_16115, A0A150F785)
  L-glutamate + acetyl-CoA = N-acetyl-L-glutamate + CoA + H(+) [RHEA:24292]
  N(2)-acetyl-L-ornithine + L-glutamate = N-acetyl-L-glutamate + L-ornithine [RHEA:15349]
Step 2 of 4: acetylglutamate kinase (EC 2.7.2.8). Genes: argB (AXI58_16120, A0A150F7D4)
  N-acetyl-L-glutamate + ATP = N-acetyl-L-glutamyl 5-phosphate + ADP [RHEA:14629]
Step 3 of 4: N-acetyl-gamma-glutamyl-phosphate reductase (EC 1.2.1.38). Genes: argC (AXI58_16110, A0A150F850)
  N-acetyl-L-glutamate 5-semialdehyde + phosphate + NADP(+) = N-acetyl-L-glutamyl 5-phosphate + NADPH + H(+) [RHEA:21588]
Step 4 of 4: acetylornithine transaminase (EC 2.6.1.11). Genes: argD (AXI58_16125, A0A150F6T6)
  N(2)-acetyl-L-ornithine + 2-oxoglutarate = N-acetyl-L-glutamate 5-semialdehyde + L-glutamate [RHEA:18049]

Sub-pathway: carbamoyl phosphate from bicarbonate
Step 1 of 1: carbamoyl-phosphate synthase (glutamine-hydrolyzing) (EC 6.3.5.5). Genes: carA (AXI58_16130, A0A150F6P9), carA (AXI58_08875, A0A150FA44)
  hydrogencarbonate + L-glutamine + 2 ATP + H2O = carbamoyl phosphate + L-glutamate + 2 ADP + phosphate + 2 H(+) [RHEA:18633]
  L-glutamine + H2O = L-glutamate + NH4(+) [RHEA:15889]
Step 1 of 1: carbamoyl-phosphate synthase (glutamine-hydrolyzing) (EC 6.3.5.5); carbamoyl-phosphate synthase (ammonia) (EC 6.3.4.16). Genes: carB (AXI58_16135, A0A150F8Y3), carB (AXI58_08880, A0A150F9V8)
  hydrogencarbonate + L-glutamine + 2 ATP + H2O = carbamoyl phosphate + L-glutamate + 2 ADP + phosphate + 2 H(+) [RHEA:18633]
  hydrogencarbonate + NH4(+) + 2 ATP = carbamoyl phosphate + 2 ADP + phosphate + 2 H(+) [RHEA:18029]

Sub-pathway: L-arginine from L-ornithine and carbamoyl phosphate
Step 2 of 3: argininosuccinate synthase (EC 6.3.4.5). Genes: argG (AXI58_04080, A0A150F342)
  L-citrulline + L-aspartate + ATP = 2-(N(omega)-L-arginino)succinate + AMP + diphosphate + H(+) [RHEA:10932]
Step 3 of 3: argininosuccinate lyase (EC 4.3.2.1). Genes: argH (AXI58_04075, A0A150F3S3)
  2-(N(omega)-L-arginino)succinate = fumarate + L-arginine [RHEA:24020]

Not placed at a step:
Other members. Genes: argR (AXI58_17240, A0A150F8R3)
